UMP biosynthesis via de novo pathway in Kribbella sindirgiensis

Class: Pyrimidine metabolism. Proteins placed by automatic annotation (unreviewed entries).

Sub-pathway: (S)-dihydroorotate from bicarbonate
Step 1 of 3: carbamoyl-phosphate synthase (glutamine-hydrolyzing) (EC 6.3.5.5); glutaminase (EC 3.5.1.2). Genes: carA (E0H50_29960, A0A4R0I9P4)
  hydrogencarbonate + L-glutamine + 2 ATP + H2O = carbamoyl phosphate + L-glutamate + 2 ADP + phosphate + 2 H(+) [RHEA:18633]
  L-glutamine + H2O = L-glutamate + NH4(+) [RHEA:15889]
Step 1 of 3: carbamoyl-phosphate synthase (glutamine-hydrolyzing) (EC 6.3.5.5); carbamoyl-phosphate synthase (ammonia) (EC 6.3.4.16). Genes: carB (E0H50_29965, A0A4R0IIL3)
  hydrogencarbonate + L-glutamine + 2 ATP + H2O = carbamoyl phosphate + L-glutamate + 2 ADP + phosphate + 2 H(+) [RHEA:18633]
  hydrogencarbonate + NH4(+) + 2 ATP = carbamoyl phosphate + 2 ADP + phosphate + 2 H(+) [RHEA:18029]
Step 2 of 3: aspartate carbamoyltransferase (EC 2.1.3.2). Genes: pyrB (E0H50_29945, A0A4R0I6K3)
  carbamoyl phosphate + L-aspartate = N-carbamoyl-L-aspartate + phosphate + H(+) [RHEA:20013]
Step 3 of 3: dihydroorotase (EC 3.5.2.3). Genes: pyrC (E0H50_29950, A0A4V2M2K3)
  (S)-dihydroorotate + H2O = N-carbamoyl-L-aspartate + H(+) [RHEA:24296]

Sub-pathway: orotate from (S)-dihydroorotate (quinone route)
Step 1 of 1: dihydroorotate dehydrogenase (quinone) (EC 1.3.5.2). Genes: pyrD (E0H50_29970, A0A4R0IBM7)
  (S)-dihydroorotate + a quinone = orotate + a quinol [RHEA:30187]

Sub-pathway: UMP from orotate
Step 1 of 2: orotate phosphoribosyltransferase (EC 2.4.2.10). Genes: pyrE (E0H50_38200, A0A4R0HZH2), pyrE (E0H50_01120, A0A4R0JA70)
  orotidine 5'-phosphate + diphosphate = orotate + 5-phospho-alpha-D-ribose 1-diphosphate [RHEA:10380]
Step 2 of 2: orotidine-5'-phosphate decarboxylase (EC 4.1.1.23). Genes: pyrF (E0H50_29975, A0A4R0IIS3)
  orotidine 5'-phosphate + H(+) = UMP + CO2 [RHEA:11596]
